Inorganic nutrients metabolism

Organism: Brassica oleracea
Source: Plant Reactome R-BOL-5368291; GO: metabolic process (GO:0008152)

Inferred computationally, by protein orthology, from the curated rice pathway; names of forms and residue numbers follow that pathway's proteins.

Part of: Metabolism and regulation
Sub-pathways:
- Ammonia assimilation cycle
- Cyanate degradation
- Nitrate assimilation
- Sulfate activation for sulfonation
- Thiosulfate disproportionation III (rhodanese)
- Response to iron deficiency

Participating genes (sub-pathways included) (54): Bo1g103830, Bo1g158950, Bo2g095120, Bo8g107520, LOC106294597, LOC106295174, LOC106295272, LOC106295453, LOC106295911, LOC106296260, LOC106296593, LOC106298793, LOC106298858, LOC106298905, LOC106299255, LOC106300000, LOC106300064, LOC106300202, LOC106301631, LOC106301971, LOC106302061, LOC106302258, LOC106304121, LOC106304130, LOC106307327, LOC106307716, LOC106310609, LOC106310962, LOC106312397, LOC106312454, LOC106314589, LOC106315343, LOC106316021, LOC106317861, LOC106318288, LOC106319276, LOC106325609, LOC106327042, LOC106327057, LOC106327343, LOC106327744, LOC106328762, LOC106329295, LOC106329314, LOC106331470, LOC106332590, LOC106335348, LOC106335490, LOC106336128, LOC106341936, LOC106342476, LOC106342503, LOC106342670, LOC106342828